One subsystem of EMBL GEMs Henriciella aquimarina LMG 24711, a genome-scale metabolic model of Henriciella aquimarina LMG 24711: 18 reactions and 15 genes.
The model file names no subsystems; reactions are grouped by the subsystem or pathway that their identifiers have in BiGG, VMH, KEGG or MetaCyc, so a group may be only a fragment of its pathway.

reaction | equation | compartment | EC | gene rule | PMID
Acetolactate synthase | H+ + 2 Pyruvate => (S)-2-Acetolactate + CO2 | cytosol | 2.2.1.6 | WP_084397174.1 or (WP_084397726.1 and WP_084397728.1) | -
Ketol-acid reductoisomerase (2,3-dihydroxy-3-methylbutanoate) | (R)-2,3-Dihydroxy-3-methylbutanoate + Nicotinamide adenine dinucleotide phosphate <=> (S)-2-Acetolactate + H+ + Nicotinamide adenine dinucleotide phosphate - reduced | cytosol | 1.1.1.86 | WP_084397729.1 | -
Dihydroxy-acid dehydratase (2,3-dihydroxy-3-methylbutanoate) | (R)-2,3-Dihydroxy-3-methylbutanoate => 3-Methyl-2-oxobutanoate + H2O | cytosol | 4.2.1.9 | WP_084399986.1 | -
2-isopropylmalate synthase | 3-Methyl-2-oxobutanoate + Acetyl-CoA + H2O => 3-Carboxy-3-hydroxy-4-methylpentanoate + Coenzyme A + H+ | cytosol | 2.3.3.13 | WP_084397771.1 | -
2-isopropylmalate hydratase | 2-Isopropylmaleate + H2O <=> 3-Carboxy-3-hydroxy-4-methylpentanoate | cytosol | 4.2.1.33 | WP_084396341.1 or (WP_084396340.1 and WP_084396341.1) | -
Valine dehydrogenase | H2O + Nicotinamide adenine dinucleotide + L-Valine <=> 3-Methyl-2-oxobutanoate + H+ + Nicotinamide adenine dinucleotide - reduced + Ammonium | cytosol | 1.4.1.23, 1.4.1.9 | WP_084399922.1 | -
Valine transaminase | 2-Oxoglutarate + L-Valine <=> 3-Methyl-2-oxobutanoate + L-Glutamate | cytosol | 2.6.1.6 | WP_084398078.1 or WP_084398458.1 | -
Isoleucine transaminase | 2-Oxoglutarate + L-Isoleucine <=> (S)-3-Methyl-2-oxopentanoate + L-Glutamate | cytosol | 2.6.1.42 | WP_084398078.1 | -
Leucine transaminase | 2-Oxoglutarate + L-Leucine <=> 4-Methyl-2-oxopentanoate + L-Glutamate | cytosol | 2.6.1.67 | WP_084398458.1 | -
Leucine transaminase (irreversible) | 4-Methyl-2-oxopentanoate + L-Glutamate => 2-Oxoglutarate + L-Leucine | cytosol | 2.6.1.67 | WP_084398078.1 | -
L leucine dehydrogenase | H2O + L-Leucine + Nicotinamide adenine dinucleotide <=> 4-Methyl-2-oxopentanoate + H+ + Nicotinamide adenine dinucleotide - reduced + Ammonium | cytosol | 1.4.1.9 | WP_084399922.1 | -
3-isopropylmalate dehydrogenase | 3-Carboxy-2-hydroxy-4-methylpentanoate + Nicotinamide adenine dinucleotide => 3-Carboxy-4-methyl-2-oxopentanoate + H+ + Nicotinamide adenine dinucleotide - reduced | cytosol | 1.1.1.85 | WP_084396338.1 | -
2-Oxo-4-methyl-3-carboxypentanoate decarboxylation | 3-Carboxy-4-methyl-2-oxopentanoate + H+ => 4-Methyl-2-oxopentanoate + CO2 | cytosol | 1.1.1.85 | none (spontaneous) | -
3-isopropylmalate dehydratase | 3-Carboxy-2-hydroxy-4-methylpentanoate <=> 2-Isopropylmaleate + H2O | cytosol | 4.2.1.33 | WP_084396341.1 or (WP_084396340.1 and WP_084396341.1) | -
L-threonine deaminase | L-Threonine => 2-Oxobutanoate + Ammonium | cytosol | 4.3.1.19 | WP_084398428.1 or WP_084398710.1 or WP_084400059.1 | -
2-aceto-2-hydroxybutanoate synthase | 2-Oxobutanoate + H+ + Pyruvate => (S)-2-Aceto-2-hydroxybutanoate + CO2 | cytosol | 2.2.1.6 | WP_084397726.1 and WP_084397728.1 | -
Ketol-acid reductoisomerase (2-Acetolactate) | (S)-2-Aceto-2-hydroxybutanoate + H+ + Nicotinamide adenine dinucleotide phosphate - reduced <=> (R)-2,3-Dihydroxy-3-methylpentanoate + Nicotinamide adenine dinucleotide phosphate | cytosol | 1.1.1.86 | WP_084397729.1 | -
Dihydroxy-acid dehydratase (2,3-dihydroxy-3-methylpentanoate) | (R)-2,3-Dihydroxy-3-methylpentanoate => (S)-3-Methyl-2-oxopentanoate + H2O | cytosol | 4.2.1.9 | WP_084399986.1 | -

Genes: WP_084397726.1, WP_084397728.1, WP_084397174.1, WP_084399986.1, WP_084398078.1, WP_084396338.1, WP_084396341.1, WP_084396340.1, WP_084397771.1, WP_084397729.1, WP_084398458.1, WP_084399922.1, WP_084398428.1, WP_084398710.1, WP_084400059.1

Subsystem: Valine, leucine, and isoleucine metabolism